EMBL GEMs Helicobacter pametensis ATCC 51478: Tyrosine metabolism
Organism: Helicobacter pametensis ATCC 51478
4 reactions.
The model file names no subsystems; reactions are grouped by the subsystem or pathway that their identifiers have in BiGG, VMH, KEGG or MetaCyc, so a group may be only a fragment of its pathway.

- 3-(4-Hydroxyphenyl)pyruvate + O2 => CO2 + Homogentisate in the cytosol. 4 Hydroxyphenylpyruvateoxygen oxidoreductase (EC 1.13.11.27), no gene assigned.
- O2 + Homogentisate => H+ + 4 Maleylacetoacetate in the cytosol. Homogentisateoxygen 1 2 oxidoreductase  decyclizing (EC 1.13.11.5), no gene assigned.
- 4 Maleylacetoacetate => 4 Fumarylacetoacetate in the cytosol. Maleylacetoacetate isomerase (EC 5.2.1.2), no gene assigned.
- H2O + 4 Fumarylacetoacetate => Acetoacetate + Fumarate + H+ in the cytosol. Fumarylacetoacetase (EC 3.7.1.2), no gene assigned.